23S rRNA modification in Amphibacillus xylanus NBRC 15112

Genome GCF_000307165.1 (Bacilli); 7 of 12 orthologous groups present.

- RlmH, 23S rRNA pseudoU1915 N3-methylase RlmH (COG1576; EC 2.1.1.177): AXY_RS11860 (WP_015011070.1, 159 aa)
  pseudouridine(1915) in 23S rRNA + S-adenosyl-L-methionine = N(3)-methylpseudouridine(1915) in 23S rRNA + S-adenosyl-L-homocysteine + H(+)
- RlmL, 23S rRNA G2445 N2-methylase RlmL (COG0116; EC 2.1.1.173): AXY_RS06565 (WP_015010012.1, 381 aa)
  guanosine(2445) in 23S rRNA + S-adenosyl-L-methionine = N(2)-methylguanosine(2445) in 23S rRNA + S-adenosyl-L-homocysteine + H(+)
- RlmN, 23S rRNA A2503 and tRNA A37 adenine C2-methylase RlmN (COG0820; EC 2.1.1.192): AXY_RS03730 (WP_041450253.1, 351 aa)
  (1) adenosine(2503) in 23S rRNA + 2 reduced [2Fe-2S]-[ferredoxin] + 2 S-adenosyl-L-methionine = 2-methyladenosine(2503) in 23S rRNA + 5'-deoxyadenosine + L-methionine + 2 oxidized [2Fe-2S]-[ferredoxin] + S-adenosyl-L-homocysteine. (2) adenosine(37) in tRNA + 2 reduced [2Fe-2S]-[ferredoxin] + 2 S-adenosyl-L-methionine = 2-methyladenosine(37) in tRNA + 5'-deoxyadenosine + L-methionine + 2 oxidized [2Fe-2S]-[ferredoxin] + S-adenosyl-L-homocysteine
- RlhA, 23S rRNA C2501 and tRNA U34 5'-hydroxylation protein RlhA/YrrN/YrrO (COG0826): AXY_RS06660 (WP_015010031.1, 307 aa), AXY_RS06665 (WP_015010032.1, 407 aa)
- RluA, 23S rRNA- or tRNA-specific pseudouridine synthase RluA (COG0564; EC 5.4.99.28;EC 5.4.99.29): AXY_RS07995 (WP_015010296.1, 304 aa), AXY_RS08755 (WP_015010445.1, 286 aa), AXY_RS09050 (WP_015010501.1, 288 aa), AXY_RS11600 (WP_015011014.1, 225 aa)
  uridine(32) in tRNA = pseudouridine(32) in tRNA; uridine(746) in 23S rRNA = pseudouridine(746) in 23S rRNA
- MrnC, 23S rRNA maturation mini-RNase III (COG1939; EC 3.1.26.-): AXY_RS00595 (WP_015008842.1, 133 aa)
- YhaM, 23S rRNA maturation 3'-5' exoribonuclease YhaM (COG3481): AXY_RS03810 (WP_041450099.1, 407 aa)
Not found in this genome: RlmE (COG0293), RlmF (COG3129), RlmJ (COG2961), RlmK (COG1092), RlmM (COG2933)
